RNA processing > RNA surveillance > mRNA deadenylation-dependent decay > mRNA deadenylation > CCR4-NOT complex > component NOT4
Gossypium hirsutum, MapMan bin assignment (PLAZA 5.0)

Identifier: 16.4.2.1.2.6
Parent bin: RNA processing > RNA surveillance > mRNA deadenylation-dependent decay > mRNA deadenylation > CCR4-NOT complex

Genes assigned to this bin (8):
- Gohir.A07G093300
- Gohir.D08G008800
- Gohir.D07G097900
- Gohir.A13G229800
- Gohir.D13G235300
- Gohir.A08G000088
- Gohir.A05G100500
- Gohir.D05G100300
